Thiamine diphosphate biosynthesis in Rhizopus microsporus ATCC 52813

Class: Cofactor biosynthesis. Proteins placed by automatic annotation (unreviewed entries).

Sub-pathway: thiamine diphosphate from thiamine
Step 1 of 1: thiamine diphosphokinase (EC 2.7.6.2). Genes: RHIMIDRAFT_241829 (A0A2G4SHS2)
  thiamine + ATP = thiamine diphosphate + AMP + H(+) [RHEA:11576]

Sub-pathway: thiamine phosphate from 4-amino-2-methyl-5-diphosphomethylpyrimidine and 4-methyl-5-(2-phosphoethyl)-thiazole
Step 1 of 1: thiamine phosphate synthase (EC 2.5.1.3); hydroxyethylthiazole kinase (EC 2.7.1.50). Genes: RHIMIDRAFT_203740 (A0A2G4SRZ1)
  4-methyl-5-(2-phosphooxyethyl)-thiazole + 4-amino-2-methyl-5-(diphosphooxymethyl)pyrimidine + H(+) = thiamine phosphate + diphosphate [RHEA:22328]
  2-(2-carboxy-4-methylthiazol-5-yl)ethyl phosphate + 4-amino-2-methyl-5-(diphosphooxymethyl)pyrimidine + 2 H(+) = thiamine phosphate + CO2 + diphosphate [RHEA:47848]
  2-[(2R,5Z)-2-carboxy-4-methylthiazol-5(2H)-ylidene]ethyl phosphate + 4-amino-2-methyl-5-(diphosphooxymethyl)pyrimidine + 2 H(+) = thiamine phosphate + CO2 + diphosphate [RHEA:47844]
  5-(2-hydroxyethyl)-4-methylthiazole + ATP = 4-methyl-5-(2-phosphooxyethyl)-thiazole + ADP + H(+) [RHEA:24212]

Not placed at a step:
Member. Genes: RHIMIDRAFT_239054 (A0A2G4SQ59)
  N(6)-(pyridoxal phosphate)-L-lysyl-[4-amino-5-hydroxymethyl-2-methylpyrimidine phosphate synthase] + L-histidyl-[4-amino-5-hydroxymethyl-2-methylpyrimidine phosphate synthase] + 2 Fe(3+) + 4 H2O = L-lysyl-[4-amino-5-hydroxymethyl-2-methylpyrimidine phosphate synthase] + (2S)-2-amino-5-hydroxy-4-oxopentanoyl-[4-amino-5-hydroxymethyl-2-methylpyrimidine phosphate synthase] + 4-amino-2-methyl-5-(phosphooxymethyl)pyrimidine + 3-oxopropanoate + 2 Fe(2+) + 2 H(+) [RHEA:65756]
